Pathway: Fatty acid degradation - Corynebacterium occultum
KEGG pathway cok00071
Organism: Corynebacterium occultum (Prokaryotes > Bacteria > Actinomycetota > Corynebacterium)
Derived from the reference map by orthology, which does not show that the pathway is active here.
Class: Metabolism > Lipid metabolism

## Reactions
- Palmitoyl-CoA => trans-Hexadec-2-enoyl-CoA. Palmitoyl-CoA + FAD <=> trans-Hexadec-2-enoyl-CoA + FADH2 (R01279, EC 1.3.8.7). Catalysed by acyl-CoA dehydrogenase: COCCU_01035.
- Tetradecanoyl-CoA => trans-Tetradec-2-enoyl-CoA. Tetradecanoyl-CoA + FAD <=> trans-Tetradec-2-enoyl-CoA + FADH2 (R03990, EC 1.3.8.7). Catalysed by acyl-CoA dehydrogenase: COCCU_01035.
- Lauroyl-CoA => 2-trans-Dodecenoyl-CoA. Lauroyl-CoA + FAD <=> 2-trans-Dodecenoyl-CoA + FADH2 (R03857, EC 1.3.8.7). Catalysed by acyl-CoA dehydrogenase: COCCU_01035.
- Decanoyl-CoA => trans-Dec-2-enoyl-CoA. Decanoyl-CoA + FAD <=> trans-Dec-2-enoyl-CoA + FADH2 (R04754, EC 1.3.8.7). Catalysed by acyl-CoA dehydrogenase: COCCU_01035.
- Octanoyl-CoA => trans-Oct-2-enoyl-CoA. Octanoyl-CoA + FAD <=> trans-Oct-2-enoyl-CoA + FADH2 (R03777, EC 1.3.8.7). Catalysed by acyl-CoA dehydrogenase: COCCU_01035.
- Hexanoyl-CoA => trans-Hex-2-enoyl-CoA. Hexanoyl-CoA + FAD <=> trans-Hex-2-enoyl-CoA + FADH2 (R04751, EC 1.3.8.7). Catalysed by acyl-CoA dehydrogenase: COCCU_01035.
- 3-Oxohexanoyl-CoA <=> Butanoyl-CoA + Acetyl-CoA. Acetyl-CoA + Butanoyl-CoA <=> CoA + 3-Oxohexanoyl-CoA (R01177, EC 2.3.1.9). Catalysed by acetyl-CoA C-acetyltransferase: thlA (COCCU_01015), pcaF (COCCU_10690), fadA (COCCU_14415).
- Butanoyl-CoA => Crotonoyl-CoA. Butanoyl-CoA + FAD <=> FADH2 + Crotonoyl-CoA (R01175, EC 1.3.8.7). Catalysed by acyl-CoA dehydrogenase: COCCU_01035.
- Acetoacetyl-CoA <=> Acetyl-CoA. 2 Acetyl-CoA <=> CoA + Acetoacetyl-CoA (R00238, EC 2.3.1.9). Catalysed by acetyl-CoA C-acetyltransferase: thlA, pcaF, fadA.
- Hexadecanoic acid <=> Palmitoyl-CoA. ATP + Hexadecanoic acid + CoA <=> AMP + Palmitoyl-CoA + Diphosphate (R01280, EC 6.2.1.3). Catalysed by long-chain-fatty-acid---CoA ligase: fadD (COCCU_01880), COCCU_10065.
- Primary alcohol <=> Aldehyde. Primary alcohol + NAD+ <=> Aldehyde + NADH + H+ (R00623, EC 1.1.1.1). Catalysed by alcohol dehydrogenase, propanol-preferring: adhT (COCCU_00640), adh (COCCU_14330).
- Oxidized rubredoxin => Reduced rubredoxin. 2 Reduced rubredoxin + NAD+ + H+ <=> 2 Oxidized rubredoxin + NADH (R02000, EC 1.18.1.3). Catalysed by 3-phenylpropionate/trans-cinnamate dioxygenase ferredoxin reductase component: andAa1 (COCCU_04455), thcD2 (COCCU_14155).

## Modules complete in this genome
- beta-Oxidation, acyl-CoA synthesis (M00086)
